Organism: Capsella grandiflora
Source: CgrandifloraCyc enzyme list, placed on PMN pathways by enzyme name (computationally predicted pathway/genome database)

Reactions in order:
1. 2 glutathione + hydrogen peroxide => glutathione disulfide + 2 H2O (EC 1.11.1.9)
   enzyme: glutathione peroxidase, encoded by Cagra.3217s0018, Cagra.3217s0019, Cagra.2381s0014, Cagra.3706s0021, Cagra.0664s0044, Cagra.2104s0027, Cagra.3055s0016, Cagra.0551s0066, Cagra.17899s0007, Cagra.3807s0058
   follows step 3
2. 2 glutathione + a hydroperoxy-fatty-acyl-[lipid] => glutathione disulfide + a hydroxy-fatty-acyl-[lipid] + H2O (EC 1.11.1.12)
   enzyme: glutathione peroxidase, encoded by Cagra.3217s0018, Cagra.3217s0019, Cagra.2381s0014, Cagra.3706s0021, Cagra.0664s0044, Cagra.2104s0027, Cagra.3055s0016, Cagra.0551s0066, Cagra.17899s0007, Cagra.3807s0058
   follows step 3
3. glutathione disulfide + NADPH + H+ => 2 glutathione + NADP+ (EC 1.8.1.7)
   enzyme: glutathione reductase, encoded by Cagra.1954s0012, Cagra.0562s0055, Cagra.0026s0029
   follows step 1

Genes (13): Cagra.3217s0018, Cagra.3217s0019, Cagra.2381s0014, Cagra.3706s0021, Cagra.0664s0044, Cagra.2104s0027, Cagra.3055s0016, Cagra.0551s0066, Cagra.17899s0007, Cagra.3807s0058, Cagra.1954s0012, Cagra.0562s0055, Cagra.0026s0029

The pathway described above is: glutathione-peroxide redox reactions

Identifier: PWY-4081
Pathway class: Reductant Biosynthesis
Evidence in the reference record: computational

Summary (from the reference record of this pathway):
General background: Within their life cycle plants are constantly confronted with the production of reactive oxygen species (ROS) generated in several metabolic processes such as photosynthesis and respiration. Plants have developed a sophisticated defense system including non-enzymatic and highly efficient enzymatic mechanisms to be protected from oxidative damage [PMID 11867229]. Thiols such as the main thiol and reductant in plants glutathione are involved in the detoxification of ROS and related stress factors maintaining the redox balance of the cell (see γ-glutamyl cycle). About the pathway: This pathway shows the reduction of various molecules such as peroxides, or protein-disulfides that are formed from two molecules of glutathione (GSH) and are condensed into the oxidized form of glutathione disulfide (GSSG). The Arabidopsis genome contains a small group of 8 genes encoding for glutathione peroxidases (GLX1-8) which have been shown to be expressed in various cell compartments [PMID 14617062] [PMID 17096689]. Amongst those GLX6 has been demonstrated to catalyze the reduction of hydroperoxides of phospholipids, hence acting as a phospholipid hydroperoxide glutathione peroxidase (PHGPX) (EC 1.11.1.12) in both mitochondria and cytosol [PMID 9511228] [PMID 14617062]. The exact molecular function of most of the remaining glutathione peroxidases remain to be experimentally verified, but it has been suggested that those isoenzymes may function to detoxify hydrogen peroxide using thioredoxin instead of glutathione [PMID 17096689]. The back reaction from GSSG to GSH is catalyzed by glutathione reductase. The gene encoding this enzyme has been identified and characterized in Arabidopsis thaliana. Genomic southern analysis indicates that GR exists as a single copy gene in Arabidopsis thaliana.
